NAD(+) biosynthesis in Cerasibacillus quisquiliarum

Class: Cofactor biosynthesis. Proteins placed by automatic annotation (unreviewed entries).

Sub-pathway: iminoaspartate from L-aspartate (dehydrogenase route)
Step 1 of 1: aspartate dehydrogenase (EC 1.4.1.21). Genes: nadX (CQU01_16330, A0A511UXN8)
  L-aspartate + NAD(+) + H2O = oxaloacetate + NH4(+) + NADH + H(+) [RHEA:11788]
  L-aspartate + NADP(+) + H2O = oxaloacetate + NH4(+) + NADPH + H(+) [RHEA:11784]

Sub-pathway: nicotinate D-ribonucleotide from nicotinate
Step 1 of 1: nicotinate phosphoribosyltransferase (EC 6.3.4.21); nicotinate-nucleotide diphosphorylase (carboxylating) (EC 2.4.2.19). Genes: pncB (CQU01_25360, A0A511V312)
  5-phospho-alpha-D-ribose 1-diphosphate + nicotinate + ATP + H2O = nicotinate beta-D-ribonucleotide + ADP + phosphate + diphosphate [RHEA:36163]
  nicotinate beta-D-ribonucleotide + CO2 + diphosphate = quinolinate + 5-phospho-alpha-D-ribose 1-diphosphate + 2 H(+) [RHEA:12733]

Sub-pathway: nicotinate D-ribonucleotide from quinolinate
Step 1 of 1: nicotinate-nucleotide diphosphorylase (carboxylating) (EC 2.4.2.19). Genes: nadC (CQU01_18350, A0A511UY89)
  nicotinate beta-D-ribonucleotide + CO2 + diphosphate = quinolinate + 5-phospho-alpha-D-ribose 1-diphosphate + 2 H(+) [RHEA:12733]

Sub-pathway: deamido-NAD(+) from nicotinate D-ribonucleotide
Step 1 of 1: nicotinate-nucleotide adenylyltransferase (EC 2.7.7.18). Genes: nadD (CQU01_12740, A0A511UWN6)
  nicotinate beta-D-ribonucleotide + ATP + H(+) = deamido-NAD(+) + diphosphate [RHEA:22860]

Sub-pathway: NAD(+) from deamido-NAD(+) (ammonia route)
Step 1 of 1: NAD(+) synthase (EC 6.3.1.5). Genes: nadE (CQU01_12230, A0A511UWH2)
  deamido-NAD(+) + NH4(+) + ATP = AMP + diphosphate + NAD(+) + H(+) [RHEA:21188]
